Organism: Sesamum indicum

Inferred computationally, by protein orthology, from the curated rice pathway; names of forms and residue numbers follow that pathway's proteins.

Steps in order:

Reaction 1: chorismate mutase
Inputs: CRSM [plastid stroma]
Outputs: prephenate [cytosol]
Enzyme or catalyst: chorismate mutase [cytosol], chorismate mutase activity (EC 5.4.99.5)
Where:
  CRSM = chorismic acid
  prephenate = prephenic acid
  chorismate mutase = any of CM2, Homologues of chorismate mutase (LOC_OS01G55870.1)
  Homologues of chorismate mutase (LOC_OS01G55870.1) = any of SIN_1006552, LOC105177288
Followed by: step 2

Reaction 2: prephenate dehydratase
Inputs: prephenate
Outputs: phenylpyruvate + H2O + CO2
Location: cytosol
Enzyme or catalyst: prephenate dehydratase, prephenate dehydratase activity (EC 4.2.1.51)
Where:
  phenylpyruvate = keto-phenylpyruvic acid
  prephenate dehydratase = any of ADT1, ADT2
Followed by: step 3

Reaction 3: aromatic amino acid transferase
Inputs: phenylpyruvate + L-Glu
Outputs: L-Phe + 2OG
Location: cytosol
Enzyme or catalyst: Homologues of aminotransferase / tyrosine transaminase, aromatic-amino-acid:2-oxoglutarate transaminase activity (EC 2.6.1.57)
Where:
  L-Glu = L-glutamate(1-)
  L-Phe = L-phenylalanine zwitterion
  2OG = 2-oxoglutarate(2-)
  Homologues of aminotransferase / tyrosine transaminase = any of SIN_1022582, LOC105178558, LOC105178476
Leads on, in another pathway, to: Conversion of cytosolic phenylpyruvate into phenylacetaldehyde; Phenylalanine ammonia-lyase

Genes (8): ADT1, ADT2, CM2, LOC105177288, LOC105178476, LOC105178558, SIN_1006552, SIN_1022582

Pathway: Phenylalanine biosynthesis I
Plant Reactome R-SIN-1119389; GO: obsolete L-phenylalanine biosynthetic process from chorismate via phenylpyruvate (GO:0033585)

Parent pathway: Amino acid biosynthesis